L-tryptophan biosynthesis in Streptosporangium saharense

Class: Amino-acid biosynthesis. Proteins placed by automatic annotation (unreviewed entries).

Sub-pathway: L-tryptophan from chorismate
Step 1 of 5: anthranilate synthase (EC 4.1.3.27). Genes: FHS44_006277 (A0A7W7QST7)
  chorismate + L-glutamine = anthranilate + pyruvate + L-glutamate + H(+) [RHEA:21732]
Step 2 of 5: anthranilate phosphoribosyltransferase (EC 2.4.2.18). Genes: trpD (FHS44_003105, A0A7W7VNA9)
  N-(5-phospho-beta-D-ribosyl)anthranilate + diphosphate = 5-phospho-alpha-D-ribose 1-diphosphate + anthranilate [RHEA:11768]
Step 3 of 5: phosphoribosylanthranilate isomerase (EC 5.3.1.24). Genes: trpF (FHS44_003375, A0A7W7VMZ2)
  N-(5-phospho-beta-D-ribosyl)anthranilate = 1-(2-carboxyphenylamino)-1-deoxy-D-ribulose 5-phosphate [RHEA:21540]
Step 4 of 5: indole-3-glycerol-phosphate synthase (EC 4.1.1.48). Genes: trpC (FHS44_002868, A0A7W7QLP8)
  1-(2-carboxyphenylamino)-1-deoxy-D-ribulose 5-phosphate + H(+) = (1S,2R)-1-C-(indol-3-yl)glycerol 3-phosphate + CO2 + H2O [RHEA:23476]
Step 5 of 5: tryptophan synthase (EC 4.2.1.20). Genes: trpA (FHS44_002231, A0A7W7QL78), trpB (FHS44_002867, A0A7W7QLK5), trpB (FHS44_002232, A0A7W7VLY2), trpA (FHS44_002866, A0A7W7VMG3), trpB (FHS44_005410, A0A7W7VQ19)
  (1S,2R)-1-C-(indol-3-yl)glycerol 3-phosphate + L-serine = D-glyceraldehyde 3-phosphate + L-tryptophan + H2O [RHEA:10532]
